EMBL GEMs Curtobacterium pusillum AA3: Fatty acid activation
Organism: Curtobacterium pusillum AA3
3 reactions and 4 genes.
The model file names no subsystems; reactions are grouped by the subsystem or pathway that their identifiers have in BiGG, VMH, KEGG or MetaCyc, so a group may be only a fragment of its pathway.

reaction | equation | compartment | EC | gene rule | PMID
Fatty acid  CoA ligase  hexadecanoate | ATP + Coenzyme A + Hexadecanoate (n-C16:0) -> AMP + Palmitoyl-CoA (n-C16:0CoA) + Diphosphate | cytosol | 6.2.1.3 | WP_079236941.1 or WP_079238364.1 or WP_079238498.1 or WP_079238824.1 | -
Fatty acid  CoA ligase  hexadecenoate | ATP + Coenzyme A + Hexadecenoate (n-C16:1) -> AMP + Hexadecenoyl-CoA (n-C16:1CoA) + Diphosphate | cytosol | - | WP_079236941.1 or WP_079238498.1 | -
Fatty acid  CoA ligase  octadecenoate | ATP + Coenzyme A + Octadecenoate (n-C18:1) -> AMP + Octadecenoyl-CoA (n-C18:1CoA) + Diphosphate | cytosol | - | WP_079236941.1 or WP_079238498.1 | -

Genes: WP_079236941.1, WP_079238364.1, WP_079238498.1, WP_079238824.1